Lipid metabolism > fatty acid biosynthesis > acetyl-CoA carboxylation > polymeric acetyl-CoA carboxylase complex > BC-BCCP-BADC subcomplex > biotin carboxylase subunit (BC)
Tarenaya hassleriana, MapMan bin assignment (PLAZA 5.0)

Identifier: 5.1.3.2.3.1
Parent bin: Lipid metabolism > fatty acid biosynthesis > acetyl-CoA carboxylation > polymeric acetyl-CoA carboxylase complex > BC-BCCP-BADC subcomplex

Genes assigned to this bin (2):
- THA.LOC104808914
- THA.LOC104815314
